AGORA2 Vibrio campbellii ATCC BAA 1116: Reactions with no subsystem
Organism: Vibrio campbellii ATCC BAA 1116
22 reactions and 20 genes.

1. ATP synthase (four protons for one ATP), periplasmatic
   ADP [cytosol] + 4 H+ [periplasm] + phosphate [cytosol] -> ATP [cytosol] + H2O [cytosol] + 3 H+ [cytosol]

2. cytochrome oxidase bd (ubiquinol-8: 2 protons), periplasmatic
   2 H+ [cytosol] + 0.5 O2 [cytosol] + Ubiquinol-8 [cytosol] -> H2O [cytosol] + 2 H+ [periplasm] + Ubiquinone-8 [cytosol]

3. ferredoxin oxidoreductase, EC 1.18.1.2
   Reduced ferredoxin + NADP+ <-> Oxidized ferredoxin + H+ + NADPH  (cytosol)
   Genes: Vibrio_campbellii_ATCC_BAA_1116__.RAST.CDS.3834

4. hydrogenase (ubiquinone-8: 2 protons), periplasmatic
   Hydrogen [cytosol] + 2 H+ [cytosol] + Ubiquinone-8 [cytosol] -> 2 H+ [periplasm] + Ubiquinol-8 [cytosol]

5. NADH dehydrogenase (ubiquinone-8 ), EC 1.6.5.3
   H+ + NADH + Ubiquinone-8 -> NAD+ + Ubiquinol-8  (cytosol)
   Genes: Vibrio_campbellii_ATCC_BAA_1116__.RAST.CDS.3459 or Vibrio_campbellii_ATCC_BAA_1116__.RAST.CDS.5173 or Vibrio_campbellii_ATCC_BAA_1116__.RAST.CDS.1175

6. Nitrate reductase (Ubiquinol-8), periplasmatic
   2 H+ [cytosol] + Nitrate [cytosol] + Ubiquinol-8 [cytosol] -> H2O [cytosol] + 2 H+ [periplasm] + Nitrite [cytosol] + Ubiquinone-8 [cytosol]

7. nitrite Reductase (NADH), EC 1.7.1.15
   5 H+ + 3 NADH + Nitrite -> 2 H2O + 3 NAD+ + Ammonium  (cytosol)
   Genes: Vibrio_campbellii_ATCC_BAA_1116__.RAST.CDS.4785 and Vibrio_campbellii_ATCC_BAA_1116__.RAST.CDS.4795 and Vibrio_campbellii_ATCC_BAA_1116__.RAST.CDS.4786

8. Nitrite reductase (NADP), EC 1.7.1.4
   5 H+ + 3 NADPH + Nitrite -> 2 H2O + 3 NADP+ + Ammonium  (cytosol)
   Genes: Vibrio_campbellii_ATCC_BAA_1116__.RAST.CDS.4786 or Vibrio_campbellii_ATCC_BAA_1116__.RAST.CDS.4785

9. Cytochrome c nitrite reductase, EC 1.7.2.2
   6 Ferricytochrome c + 2 H2O + Ammonium <-> 6 Ferrocytochrome C + 8 H+ + Nitrite  (cytosol)
   Genes: Vibrio_campbellii_ATCC_BAA_1116__.RAST.CDS.3510

10. cytochrome-c oxidase (2 protons), EC 1.9.3.1
   2 Ferrocytochrome C + 2 H+ + 0.5 O2 -> 2 Ferricytochrome c + H2O  (cytosol)
   Genes: Vibrio_campbellii_ATCC_BAA_1116__.RAST.CDS.4159 or Vibrio_campbellii_ATCC_BAA_1116__.RAST.CDS.415 or Vibrio_campbellii_ATCC_BAA_1116__.RAST.CDS.4160 or Vibrio_campbellii_ATCC_BAA_1116__.RAST.CDS.414 or (Vibrio_campbellii_ATCC_BAA_1116__.RAST.CDS.413 or Vibrio_campbellii_ATCC_BAA_1116__.RAST.CDS.4903) or (Vibrio_campbellii_ATCC_BAA_1116__.RAST.CDS.412 or Vibrio_campbellii_ATCC_BAA_1116__.RAST.CDS.4902) or Vibrio_campbellii_ATCC_BAA_1116__.RAST.CDS.4162

11. cytochrome-c oxidase (H+/e- = 2), periplasmatic
   2 Ferrocytochrome C [cytosol] + 6 H+ [cytosol] + 0.5 O2 [cytosol] -> 2 Ferricytochrome c [cytosol] + H2O [cytosol] + 4 H+ [periplasm]

12. cytochrome oxidase bd (menaquinol-8: 2 protons), periplasmatic
   2 H+ [cytosol] + Menaquinol 8 [cytosol] + 0.5 O2 [cytosol] -> H2O [cytosol] + 2 H+ [periplasm] + Menaquinone 8 [cytosol]

13. NADH dehydrogenase (menaquinone-8 & 0 protons), EC 1.6.5.3
   H+ + Menaquinone 8 + NADH -> Menaquinol 8 + NAD+  (cytosol)
   Genes: Vibrio_campbellii_ATCC_BAA_1116__.RAST.CDS.5173 or Vibrio_campbellii_ATCC_BAA_1116__.RAST.CDS.3459 or Vibrio_campbellii_ATCC_BAA_1116__.RAST.CDS.1175

14. Dimethyl sulfoxide reductase (Menaquinol 8), EC 1.8.5.3
   Dimethyl sulfoxide + Menaquinol 8 -> Dimethyl sulfide + H2O + Menaquinone 8  (cytosol)
   Genes: Vibrio_campbellii_ATCC_BAA_1116__.RAST.CDS.201 and Vibrio_campbellii_ATCC_BAA_1116__.RAST.CDS.200 and Vibrio_campbellii_ATCC_BAA_1116__.RAST.CDS.202

15. bio1
   0.0030965 10-Formyltetrahydrofolate + 0.0030965 2-Demethylmenaquinone 8 + 0.0030965 5-Methyltetrahydrofolate + 0.0030965 acyl carrier protein + 0.025011 Peptidoglycan polymer (n subunits) + 0.0030965 Adenosylcobalamin + 0.42793 L-alanine + 0.0030965 S-Adenosyl-L-methionine + 0.2467 L-arginine + 0.20083 L-asparagine + 0.20083 L-aspartate + 40.1102 ATP + 0.0030965 calcium(2+) + 0.0030965 Chloride + 0.010648 cardiolipin (tetraoctadecanoyl, n-C18:0) + 0.010648 cardiolipin (14-methyl-hexadecanoyl, anteiso-C17) + 0.010648 cardiolipin (15-methyl-hexadecanoyl, iso-C17) + 0.0030965 CoA + 0.0030965 Co2+ + 0.025011 core oligosaccharide lipid A + 0.084104 CTP + 0.0030965 Cu2+ + 0.076147 L-cysteine + 0.01749 dATP + 0.014553 dCTP + 0.014553 dGTP + DNA replication + 0.02504 dTDP-L-rhamnose + 0.01749 dTTP + 0.0030965 FAD + 0.0030965 Fe2+ + 0.0030965 Fe3+ + 0.21909 L-glutamine + 0.21909 L-glutamate + 0.50987 Glycine + 0.0030965 Reduced glutathione + 0.13541 GTP + 35.5403 H2O + 0.079264 L-histidine + 0.2418 L-isoleucine + 0.0030965 potassium + 0.02504 KDO(2)-lipid IV(A) with laurate + 0.37539 L-leucine + 0.28544 L-lysine + 0.1278 L-methionine + 0.0030965 magnesium + 0.0030965 Mn2+ + 0.0030965 Menaquinone 8 + 0.0030965 NAD+ + 0.0030965 NADP+ + 0.010648 phosphatidylethanolamine (dioctadecanoyl, n-C18:0) + 0.010648 Phosphatidylethanolamine (14-methyl-hexadecanoyl, anteiso-C17) + 0.010648 Phosphatidylethanolamine (15-methyl-hexadecanoyl, iso-C17) + 0.010648 Phosphatidylglycerol (dioctadecanoyl, n-C18:0) + 0.010648 Phosphatidylglycerol (14-methyl-hexadecanoyl, anteiso-C17) + 0.010648 Phosphatidylglycerol (15-methyl-hexadecanoyl, iso-C17) + 0.15452 L-phenylalanine + 0.0030965 Protoheme + 0.18435 L-proline + Protein biosynthesis + 0.0030965 Putrescine + 0.0030965 Pyridoxal 5-phosphate + 0.0030965 Ubiquinone-8 + 0.0030965 Riboflavin + RNA transcription + 0.17946 L-serine + 0.0030965 Siroheme + 0.0030965 sulfate + 0.0030965 Spermidine + 0.0030965 5,6,7,8-Tetrahydrofolate + 0.0030965 Thiamine diphosphate + 0.21107 L-threonine + 0.047202 L-tryptophan + 0.12068 L-tyrosine + 0.025011 Undecaprenyl diphosphate + 0.090832 UTP + 0.35223 L-valine + 0.0030965 Zinc -> 0.025011 Peptidoglycan polymer (n-1 subunits) + 40 ADP + 0.0030965 apoprotein + Produced biomass + 0.0030965 Cobinamide + 0.0030965 5,6-Dimethylbenzimidazole + 40 H+ + 39.9969 phosphate + 0.4846 Diphosphate  (cytosol)

16. Nitrate reductase (Menaquinol-8), periplasmatic
   2 H+ [cytosol] + Menaquinol 8 [cytosol] + Nitrate [cytosol] -> H2O [cytosol] + 2 H+ [periplasm] + Menaquinone 8 [cytosol] + Nitrite [cytosol]

17. Trimethylamine N-oxide reductase (menaquinol 8), EC 1.6.6.9
   H+ + Menaquinol 8 + Trimethylamine N-oxide -> H2O + Menaquinone 8 + trimethylamine  (cytosol)
   Genes: Vibrio_campbellii_ATCC_BAA_1116__.RAST.CDS.201 and Vibrio_campbellii_ATCC_BAA_1116__.RAST.CDS.200 and Vibrio_campbellii_ATCC_BAA_1116__.RAST.CDS.202

18. Trimethylamine N-oxide reductase menaquinol 8 (extracellular) irreversible, periplasmatic
   H+ [periplasm] + Menaquinol 8 [cytosol] + Trimethylamine N-oxide [periplasm] -> H2O [periplasm] + Menaquinone 8 [cytosol] + trimethylamine [periplasm]

19. Trimethylamine N-oxide reductase demethylmenaquinol 8 (extracellular), periplasmatic
   2-Demethylmenaquinol 8 [cytosol] + H+ [periplasm] + Trimethylamine N-oxide [periplasm] <-> 2-Demethylmenaquinone 8 [cytosol] + H2O [periplasm] + trimethylamine [periplasm]

20. NADH dehydrogenase (demethylmenaquinone-8 & 0 protons), EC 1.6.5.3
   2-Demethylmenaquinone 8 + H+ + NADH -> 2-Demethylmenaquinol 8 + NAD+  (cytosol)
   Genes: Vibrio_campbellii_ATCC_BAA_1116__.RAST.CDS.5173 or Vibrio_campbellii_ATCC_BAA_1116__.RAST.CDS.3459 or Vibrio_campbellii_ATCC_BAA_1116__.RAST.CDS.1175

21. Dimethyl sulfoxide reductase (Demethylmenaquinol 8), EC 1.8.5.3
   2-Demethylmenaquinol 8 + Dimethyl sulfoxide -> 2-Demethylmenaquinone 8 + Dimethyl sulfide + H2O  (cytosol)
   Genes: Vibrio_campbellii_ATCC_BAA_1116__.RAST.CDS.201 and Vibrio_campbellii_ATCC_BAA_1116__.RAST.CDS.202 and Vibrio_campbellii_ATCC_BAA_1116__.RAST.CDS.200

22. Trimethylamine N-oxide reductase (demethylmenaquinol 8), EC 1.6.6.9
   2-Demethylmenaquinol 8 + H+ + Trimethylamine N-oxide -> 2-Demethylmenaquinone 8 + H2O + trimethylamine  (cytosol)
   Genes: Vibrio_campbellii_ATCC_BAA_1116__.RAST.CDS.201 and Vibrio_campbellii_ATCC_BAA_1116__.RAST.CDS.200 and Vibrio_campbellii_ATCC_BAA_1116__.RAST.CDS.202

Genes: Vibrio_campbellii_ATCC_BAA_1116__.RAST.CDS.4159, Vibrio_campbellii_ATCC_BAA_1116__.RAST.CDS.415, Vibrio_campbellii_ATCC_BAA_1116__.RAST.CDS.4160, Vibrio_campbellii_ATCC_BAA_1116__.RAST.CDS.414, Vibrio_campbellii_ATCC_BAA_1116__.RAST.CDS.413, Vibrio_campbellii_ATCC_BAA_1116__.RAST.CDS.4903, Vibrio_campbellii_ATCC_BAA_1116__.RAST.CDS.412, Vibrio_campbellii_ATCC_BAA_1116__.RAST.CDS.4902, Vibrio_campbellii_ATCC_BAA_1116__.RAST.CDS.4162, Vibrio_campbellii_ATCC_BAA_1116__.RAST.CDS.201, Vibrio_campbellii_ATCC_BAA_1116__.RAST.CDS.200, Vibrio_campbellii_ATCC_BAA_1116__.RAST.CDS.202, Vibrio_campbellii_ATCC_BAA_1116__.RAST.CDS.3834, Vibrio_campbellii_ATCC_BAA_1116__.RAST.CDS.5173, Vibrio_campbellii_ATCC_BAA_1116__.RAST.CDS.3459, Vibrio_campbellii_ATCC_BAA_1116__.RAST.CDS.1175, Vibrio_campbellii_ATCC_BAA_1116__.RAST.CDS.4785, Vibrio_campbellii_ATCC_BAA_1116__.RAST.CDS.4795, Vibrio_campbellii_ATCC_BAA_1116__.RAST.CDS.4786, Vibrio_campbellii_ATCC_BAA_1116__.RAST.CDS.3510